Glycolysis in Fomitopsis schrenkii

Class: Carbohydrate degradation. Proteins placed by automatic annotation (unreviewed entries).

Sub-pathway: D-glyceraldehyde 3-phosphate and glycerone phosphate from D-glucose
Step 1 of 4: hexokinase (EC 2.7.1.1). Genes: FOMPIDRAFT_1023050 (S8EAM8)
  a D-hexose + ATP = a D-hexose 6-phosphate + ADP + H(+) [RHEA:22740]
  D-fructose + ATP = D-fructose 6-phosphate + ADP + H(+) [RHEA:16125]
Step 2 of 4: glucose-6-phosphate isomerase (EC 5.3.1.9). Genes: pgi (FOMPIDRAFT_1033695, S8F3E9)
  alpha-D-glucose 6-phosphate = beta-D-fructose 6-phosphate [RHEA:11816]
Step 3 of 4: 6-phosphofructokinase (EC 2.7.1.11). Genes: FOMPIDRAFT_1026181 (S8DTB5)
  beta-D-fructose 6-phosphate + ATP = beta-D-fructose 1,6-bisphosphate + ADP + H(+) [RHEA:16109]
Step 4 of 4: fructose-bisphosphate aldolase (EC 4.1.2.13). Genes: FOMPIDRAFT_1050906 (S8FLI7)
  beta-D-fructose 1,6-bisphosphate = D-glyceraldehyde 3-phosphate + dihydroxyacetone phosphate [RHEA:14729]

Sub-pathway: D-glyceraldehyde 3-phosphate from glycerone phosphate
Step 1 of 1: triose-phosphate isomerase (EC 5.3.1.1). Genes: FOMPIDRAFT_1057692 (S8FUL8)
  D-glyceraldehyde 3-phosphate = dihydroxyacetone phosphate [RHEA:18585]

Sub-pathway: pyruvate from D-glyceraldehyde 3-phosphate
Step 1 of 5: glyceraldehyde-3-phosphate dehydrogenase (phosphorylating) (EC 1.2.1.12); glyceraldehyde-3-phosphate dehydrogenase (NAD(P)(+)) (phosphorylating) (EC 1.2.1.59). Genes: FOMPIDRAFT_1024445 (S8FB90)
  D-glyceraldehyde 3-phosphate + phosphate + NAD(+) = (2R)-3-phospho-glyceroyl phosphate + NADH + H(+) [RHEA:10300]
Step 3 of 5: phosphoglycerate mutase (2,3-diphosphoglycerate-dependent) (EC 5.4.2.11); phosphoglycerate mutase (2,3-diphosphoglycerate-independent) (EC 5.4.2.12). Genes: FOMPIDRAFT_1024867 (S8E343)
  (2R)-2-phosphoglycerate = (2R)-3-phosphoglycerate [RHEA:15901]
Step 4 of 5: phosphopyruvate hydratase (EC 4.2.1.11). Genes: FOMPIDRAFT_1026101 (S8F7G9)
  (2R)-2-phosphoglycerate = phosphoenolpyruvate + H2O [RHEA:10164]
Step 5 of 5: pyruvate kinase (EC 2.7.1.40). Genes: FOMPIDRAFT_87594 (S8EID1)
  pyruvate + ATP = phosphoenolpyruvate + ADP + H(+) [RHEA:18157]

Not placed at a step:
Other members. Genes: FOMPIDRAFT_1022483 (S8FY32)
